A KEGG organism pathway
Organism: Leopardus geoffroyi (Geoffroy's cat) (Eukaryotes > Animals > Mammals > Carnivora)
Genes are placed on KEGG's reference pathway by orthology. The organism may not use every step.

Genes:
- DNTT (123576878): DNA nucleotidylexotransferase [K00977; EC 2.7.7.31]
- POLL (123576983): DNA polymerase lambda [K03512; EC 2.7.7.7, 4.2.99.-]
- POLM (123606138): DNA polymerase mu [K03513; EC 2.7.7.7]
- FEN1 (123601800): flap endonuclease-1 [K04799; EC 3.1.-.-]
- PRKDC (123586317): DNA-dependent protein kinase catalytic subunit [K06642; EC 2.7.11.1]
- LIG4 (123599683): DNA ligase 4 [K10777; EC 6.5.1.1]
- MRE11 (123601007): double-strand break repair protein MRE11 [K10865]
- RAD50 (123603459): DNA repair protein RAD50 [K10866; EC 3.6.-.-]
- XRCC6 (123590799): ATP-dependent DNA helicase 2 subunit 1 [K10884]
- XRCC5 (123599430): ATP-dependent DNA helicase 2 subunit 2 [K10885]
- XRCC4 (123607928): DNA-repair protein XRCC4 [K10886]
- DCLRE1C (123591046): DNA cross-link repair 1C protein [K10887; EC 3.1.-.-]
- NHEJ1 (123599488): non-homologous end-joining factor 1 [K10980]

The pathway described above: Non-homologous end-joining - Leopardus geoffroyi (Geoffroy's cat)
KEGG pathway lgf03450
Class: Genetic Information Processing > Replication and repair

Nonhomologous end joining (NHEJ) eliminates DNA double-strand breaks (DSBs) by direct ligation. NHEJ involves binding of the KU heterodimer to double-stranded DNA ends, recruitment of DNA-PKcs (MRX complex in yeast), processing of ends, and recruitment of the DNA ligase IV (LIG4)-XRCC4 complex, which brings about ligation. A recent study shows that bacteria accomplish NHEJ using just two proteins (Ku and DNA ligase), whereas eukaryotes require many factors. NHEJ repairs DSBs at all stages of the cell cycle, bringing about the ligation of two DNA DSBs without the need for sequence homology, and so is error-prone.
